# Phytohormone action > signalling peptides > NCRP (non-cysteine-rich-peptide) category > phytosulfokine activity > pythosulfokine peptide receptor (PSKR)

Organism: Aquilegia oxysepala
Source: MapMan bin assignment (PLAZA 5.0)

Genes assigned to this bin (4):
Aqoxy1G02362, Aqoxy4G01171, Aqoxy367s001, Aqoxy3G04217

Identifier: 11.10.1.2.2
Parent bin: Phytohormone action > signalling peptides > NCRP (non-cysteine-rich-peptide) category > phytosulfokine activity
